Vesicle trafficking > post-Golgi trafficking > target membrane fusion > membrane fusion complexes > Qa-type SNARE components > SYP2-group component
Daucus carota, MapMan bin assignment (PLAZA 5.0)

Identifier: 22.3.5.1.1.2
Parent bin: Vesicle trafficking > post-Golgi trafficking > target membrane fusion > membrane fusion complexes > Qa-type SNARE components

Genes assigned to this bin (2):
- DCAR_004284
- DCAR_008241
